Organism: Caenorhabditis elegans

Inferred computationally, by protein orthology, from the curated human pathway; names of forms and residue numbers follow that pathway's proteins.

Steps in order:

(1) SMARCD1 binds SMARCC1 homodimer
ham-3 + 2 swsn-1 -> SMARCC1 dimer:SMARCD1
Compartment: nucleoplasm
Where:
  SMARCC1 dimer:SMARCD1 = complex of ham-3, 2 swsn-1
References, PMID: 30343899, 19279220
Leads to: step 2

(2) SMARCE1 and SMARCB1 bind SMARCC1 dimer:SMARCD1
snfc-5 + SMARCC1 dimer:SMARCD1 + swsn-3 -> SMARCC1 dimer:SMARCD1:SMARCE1:SMARCB1
Compartment: nucleoplasm
Where:
  SMARCC1 dimer:SMARCD1:SMARCE1:SMARCB1 = complex of snfc-5, SMARCC1 dimer:SMARCD1, swsn-3
References, PMID: 27941797, 28945250, 33053319, 30343899, 32001526
Leads to: step 3

(3) ARID1 binds SMARCC1 dimer:SMARCD1:SMARCE1:SMARCB1
let-526(2-2285) + SMARCC1 dimer:SMARCD1:SMARCE1:SMARCB1 -> SMARCC1 dimer:SMARCD1:SMARCE1:SMARCB1:ARID1
Compartment: nucleoplasm
Where:
  SMARCC1 dimer:SMARCD1:SMARCE1:SMARCB1:ARID1 = complex of let-526(2-2285), SMARCC1 dimer:SMARCD1:SMARCE1:SMARCB1
References, PMID: 37031881, 22952240, 24090879, 26716708, 32958894, 23785148, 33748136, 33053319, 30343899, 32001526, 30123105
Leads to: step 4

(4) DPF1,2,3 binds SMARCC1 dimer:SMARCD1:SMARCE1:SMARCB1:ARID1
SMARCC1 dimer:SMARCD1:SMARCE1:SMARCB1:ARID1 + dpff-1 -> SMARCC1 dimer:SMARCD1:SMARCE1:SMARCB1:ARID1:DPF1,2,3
Compartment: nucleoplasm
Where:
  SMARCC1 dimer:SMARCD1:SMARCE1:SMARCB1:ARID1:DPF1,2,3 = complex of let-526(2-2285), SMARCC1 dimer:SMARCD1:SMARCE1:SMARCB1, dpff-1
References, PMID: 28533407, 17640523, 39511190, 18765789, 33053319, 30343899, 32001526
Leads to: step 5

(5) SS18-containing ATPase complex binds SMARCC1 dimer:SMARCD1:SMARCE1:SMARCB1:ARID1:DPF1,2,3
SMARCC1 dimer:SMARCD1:SMARCE1:SMARCB1:ARID1:DPF1,2,3 + SS18 ATPase complex -> cBAF
Compartment: nucleoplasm
Where:
  SS18 ATPase complex = complex of Ghost homologue of SS18,SS18L1, act-2, SMARCA2,SMARCA4, swsn-6, bcl-7
  SMARCA2,SMARCA4 = any of Homologues of SMARCA2, SMARCA4 (swsn-4)
  Homologues of SMARCA2 = any of SMARCA2 (swsn-4), pqn-15
  cBAF = complex of let-526(2-2285), SMARCC1 dimer:SMARCD1:SMARCE1:SMARCB1, dpff-1, SS18 ATPase complex
References, PMID: 38081975, 23644491, 33053319, 30343899, 32001526

Participating genes (11): act-2, bcl-7, dpff-1, ham-3, let-526, pqn-15, snfc-5, swsn-1, swsn-3, swsn-4, swsn-6

These steps make up the pathway: Formation of the canonical BAF (cBAF) complex
Reactome R-CEL-9933937

Parent pathway: SWI/SNF chromatin remodelers

References, PMID: 19279218, 37031881, 16153702, 32958894, 20951942, 32001526, 30343899, 32303701, 33143733, 27941796, 27941795, 33053319, 8804307, 8895581